Purine metabolism - Dolosigranulum savutiense
KEGG pathway dst00230
Organism: Dolosigranulum savutiense (Prokaryotes > Bacteria > Bacilli > Dolosigranulum)
The steps and any description are KEGG's general ones. This genome's genes are matched to them by orthology.
Only part of this genome's gene assignments is listed here.
Class: Metabolism > Nucleotide metabolism

[Guanine ribonucleotide biosynthesis, IMP => GDP,GTP (module M00050, partly present)]
Step 1: IMP => Xanthosine 5'-phosphate. IMP + NAD+ + H2O <=> Xanthosine 5'-phosphate + NADH + H+ (R01130, EC 1.1.1.205). Catalysed by IMP dehydrogenase: guaB (VUQ06_06820).
Step 2: Xanthosine 5'-phosphate => GMP. ATP + Xanthosine 5'-phosphate + Ammonia <=> AMP + Diphosphate + GMP (R01230, EC 6.3.5.2). Catalysed by GMP synthase (glutamine-hydrolysing): guaA (VUQ06_05790). Alternatively: ATP + Xanthosine 5'-phosphate + L-Glutamine + H2O <=> AMP + Diphosphate + GMP + L-Glutamate (R01231, EC 6.3.5.2). Catalysed by GMP synthase (glutamine-hydrolysing): guaA.
Step 3: GMP <=> GDP. ATP + GMP <=> ADP + GDP (R00332, EC 2.7.4.8). Catalysed by guanylate kinase: VUQ06_01580.
Step 4: GDP <=> GTP. Reaction R00330.

[Adenine ribonucleotide biosynthesis, IMP => ADP,ATP (module M00049, partly present)]
Step 1: IMP => N6-(1,2-Dicarboxyethyl)-AMP. Reaction R01135.
Step 2: N6-(1,2-Dicarboxyethyl)-AMP => AMP. N6-(1,2-Dicarboxyethyl)-AMP <=> Fumarate + AMP (R01083, EC 4.3.2.2). Catalysed by adenylosuccinate lyase: purB (VUQ06_04240).
Step 3: AMP <=> ADP. ATP + AMP <=> 2 ADP (R00127, EC 2.7.4.3). Catalysed by adenylate kinase: VUQ06_03115.
Step 4: ADP <=> ATP. Reaction R00331.

[Further reactions]
* Aminoimidazole ribotide => 5-Carboxyamino-1-(5-phospho-D-ribosyl)imidazole. ATP + Aminoimidazole ribotide + HCO3- <=> ADP + Orthophosphate + 5-Carboxyamino-1-(5-phospho-D-ribosyl)imidazole (R07404, EC 6.3.4.18). Catalysed by 5-(carboxyamino)imidazole ribonucleotide synthase: VUQ06_08145.
* 1-(5'-Phosphoribosyl)-5-amino-4-(N-succinocarboxamide)-imidazole <=> 1-(5'-Phosphoribosyl)-5-amino-4-imidazolecarboxamide. 1-(5'-Phosphoribosyl)-5-amino-4-(N-succinocarboxamide)-imidazole <=> Fumarate + 1-(5'-Phosphoribosyl)-5-amino-4-imidazolecarboxamide (R04559, EC 4.3.2.2). Catalysed by adenylosuccinate lyase: purB.
* Adenosine => Inosine. Adenosine + H2O <=> Inosine + Ammonia (R01560, EC 3.5.4.4). Catalysed by purine-nucleoside/S-methyl-5'-thioadenosine phosphorylase / adenosine deaminase: pgeF (VUQ06_03840).
* Inosine <=> Hypoxanthine. Inosine + Orthophosphate <=> Hypoxanthine + alpha-D-Ribose 1-phosphate (R01863, EC 2.4.2.1). Catalysed by purine-nucleoside phosphorylase: deoD (VUQ06_08660); purine-nucleoside/S-methyl-5'-thioadenosine phosphorylase / adenosine deaminase: pgeF.
* Guanosine <=> Guanine. Guanosine + Orthophosphate <=> Guanine + alpha-D-Ribose 1-phosphate (R02147, EC 2.4.2.1). Catalysed by purine-nucleoside phosphorylase: deoD; purine-nucleoside/S-methyl-5'-thioadenosine phosphorylase / adenosine deaminase: pgeF.
* Hypoxanthine => IMP. IMP + Diphosphate <=> Hypoxanthine + 5-Phospho-alpha-D-ribose 1-diphosphate (R01132, EC 2.4.2.8). Catalysed by hypoxanthine phosphoribosyltransferase: hpt (VUQ06_04405).
* Adenine <=> Deoxyadenosine. Deoxyadenosine + Orthophosphate <=> Adenine + 2-Deoxy-D-ribose 1-phosphate (R02557, EC 2.4.2.1). Catalysed by purine-nucleoside phosphorylase: deoD.
* dAMP <=> dADP. ATP + dAMP <=> ADP + dADP (R01547, EC 2.7.4.3). Catalysed by adenylate kinase: VUQ06_03115.
* Deoxyinosine <=> Hypoxanthine. Deoxyinosine + Orthophosphate <=> Hypoxanthine + 2-Deoxy-D-ribose 1-phosphate (R02748, EC 2.4.2.1). Catalysed by purine-nucleoside phosphorylase: deoD.
* Adenosine <=> Adenine. Adenosine + Orthophosphate <=> Adenine + alpha-D-Ribose 1-phosphate (R01561, EC 2.4.2.1). Catalysed by purine-nucleoside phosphorylase: deoD; purine-nucleoside/S-methyl-5'-thioadenosine phosphorylase / adenosine deaminase: pgeF.
* Xanthine => Xanthosine 5'-phosphate. Xanthosine 5'-phosphate + Diphosphate <=> Xanthine + 5-Phospho-alpha-D-ribose 1-diphosphate (R02142, EC 2.4.2.8). Catalysed by hypoxanthine phosphoribosyltransferase: hpt.
* Xanthosine <=> Xanthine. Xanthosine + Orthophosphate <=> Xanthine + alpha-D-Ribose 1-phosphate (R02297, EC 2.4.2.1). Catalysed by purine-nucleoside phosphorylase: deoD.
* ADP => dADP. dADP + Thioredoxin disulfide + H2O <=> Thioredoxin + ADP (R02017, EC 1.17.4.1). Catalysed by ribonucleoside-diphosphate reductase alpha chain: nrdE (VUQ06_04475); ribonucleoside-diphosphate reductase beta chain: nrdF (VUQ06_04480).
* ATP => dATP. ATP + Formate <=> dATP + CO2 + H2O (R11634, EC 1.1.98.6). Catalysed by ribonucleoside-triphosphate reductase (formate): nrdD (VUQ06_03995).
* Guanine => GMP. GMP + Diphosphate <=> Guanine + 5-Phospho-alpha-D-ribose 1-diphosphate (R01229, EC 2.4.2.8). Catalysed by hypoxanthine phosphoribosyltransferase: hpt.
* GDP => dGDP. dGDP + Thioredoxin disulfide + H2O <=> GDP + Thioredoxin (R02019, EC 1.17.4.1). Catalysed by ribonucleoside-diphosphate reductase alpha chain: nrdE; ribonucleoside-diphosphate reductase beta chain: nrdF.
* dGMP <=> dGDP. ATP + dGMP <=> ADP + dGDP (R02090, EC 2.7.4.8). Catalysed by guanylate kinase: VUQ06_01580.
* N6-Succino-2-amino-2'-deoxyadenylate => dZMP. N6-Succino-2-amino-2'-deoxyadenylate <=> dZMP + Fumarate (R12851, EC 4.3.2.2). Catalysed by adenylosuccinate lyase: purB.
* dZMP => dZDP. dZMP + ATP <=> dZDP + ADP (R12852, EC 2.7.4.8). Catalysed by guanylate kinase: VUQ06_01580.
* Deoxyguanosine <=> Guanine. Deoxyguanosine + Orthophosphate <=> Guanine + 2-Deoxy-D-ribose 1-phosphate (R01969, EC 2.4.2.1). Catalysed by purine-nucleoside phosphorylase: deoD.
* GTP => Guanosine 3'-diphosphate 5'-triphosphate. ATP + GTP <=> AMP + Guanosine 3'-diphosphate 5'-triphosphate (R00429, EC 2.7.6.5). Catalysed by GTP pyrophosphokinase: VUQ06_06500.
* GTP => dGTP. GTP + Formate <=> dGTP + CO2 + H2O (R11633, EC 1.1.98.6). Catalysed by ribonucleoside-triphosphate reductase (formate): nrdD.
* alpha-D-Ribose 1-phosphate <=> D-Ribose 5-phosphate (R01057, EC 5.4.2.7). Catalysed by phosphopentomutase: deoB (VUQ06_07435).
